Organism: Williamsoniiplasma luminosum PIMN-1, genome GCF_002803985.1 (Mycoplasmota); 1 of 12 orthologous groups of one pathway present.

- RibF1, FAD synthase (COG0196; EC 2.7.7.2): ELUMI_RS02480 (WP_025734327.1, 247 aa), ELUMI_RS03125 (WP_025734217.1, 282 aa)
Not found in this genome: ribA (COG0807), gch3 (COG2429), ArfB (COG1402), RibD1 (COG0117), RibD2 (COG1985), RibB (COG0108), RibE (COG0054), RibC (COG0307), RibCA (COG1731), RifK (COG1339), RibL (COG0615)

Pathway or system: Riboflavin/FAD biosynthesis.
